Organism: Litoreibacter janthinus. Proteins placed by automatic annotation (unreviewed entries).

Sub-pathway: UDP from UMP (UMPK route)
Step 1 of 1: UMP kinase (EC 2.7.4.22). Genes: pyrH (SAMN04488002_2435, A0A1I6H374)
  UMP + ATP = UDP + ADP [RHEA:24400]

Sub-pathway: CTP from UDP
Step 2 of 2: CTP synthase (glutamine hydrolyzing) (EC 6.3.4.2). Genes: pyrG (SAMN04488002_2936, A0A1I6HF48)
  UTP + L-glutamine + ATP + H2O = CTP + L-glutamate + ADP + phosphate + 2 H(+) [RHEA:26426]
  L-glutamine + H2O = L-glutamate + NH4(+) [RHEA:15889]
  UTP + NH4(+) + ATP = CTP + ADP + phosphate + 2 H(+) [RHEA:16597]

Pathway: CTP biosynthesis via de novo pathway (pyrimidine metabolism) in Litoreibacter janthinus.
